One subsystem of EMBL GEMs Croceibacter atlanticus HTCC2559, a genome-scale metabolic model of Croceibacter atlanticus HTCC2559: 40 reactions and 25 genes.
The model file names no subsystems; reactions are grouped by the subsystem or pathway that their identifiers have in BiGG, VMH, KEGG or MetaCyc, so a group may be only a fragment of its pathway.

- ATP [cytosol] + H2O [cytosol] + R Acetoin [extracellular space] -> ADP [cytosol] + H+ [cytosol] + Phosphate [cytosol] + R Acetoin [cytosol]. Acetoin transport via ABC system, no gene assigned.
- Adenosine [extracellular space] + H+ [extracellular space] -> Adenosine [cytosol] + H+ [cytosol]. Adenosine transport in via proton symport, encoded by CA2559_RS13110.
- ATP [cytosol] + Cadmium [cytosol] + H2O [cytosol] -> ADP [cytosol] + H+ [cytosol] + Phosphate [cytosol] + Cadmium [extracellular space]. Cadmium transport out via ABC system (EC 3.6.3.46), encoded by CA2559_RS11515.
- Citrate [extracellular space] + H+ [extracellular space] + Nickel [extracellular space] -> Citrate [cytosol] + H+ [cytosol] + Nickel [cytosol]. Citrate transport in via Ni complex, no gene assigned.
- Co2+ [cytosol] <-> Co2+ [extracellular space]. Cobalt (Co+2) transport via diffusion (extracellular to cytoplasm), encoded by corA.
- ATP [cytosol] + Cu2+ [cytosol] + H2O [cytosol] -> ADP [cytosol] + H+ [cytosol] + Phosphate [cytosol] + Cu2+ [extracellular space]. Copper export via ATPase (EC 3.6.3.4), encoded by merTP or CA2559_RS11230.
- Cytidine [extracellular space] + H+ [extracellular space] -> Cytidine [cytosol] + H+ [cytosol]. Cytidine transport in via proton symport, encoded by CA2559_RS13110.
- H+ [extracellular space] + Diacetyl [cytosol] -> H+ [cytosol] + Diacetyl [extracellular space]. Diacetyl transport out via proton antiport, no gene assigned.
- D-Alanine [extracellular space] + H+ [extracellular space] <-> D-Alanine [cytosol] + H+ [cytosol]. D-alanine transport via proton symport, encoded by CA2559_RS06945.
- H+ [extracellular space] + D-Serine [extracellular space] <-> H+ [cytosol] + D-Serine [cytosol]. D-serine transport via proton symport, encoded by CA2559_RS06945.
- ATP [cytosol] + H2O [cytosol] + Fe2+ [extracellular space] -> ADP [cytosol] + Fe2+ [cytosol] + H+ [cytosol] + Phosphate [cytosol]. Iron (II) transport via ABC system, encoded by feoB or hflX.
- D-Galactose [extracellular space] + H+ [extracellular space] -> D-Galactose [cytosol] + H+ [cytosol]. D galactose transport in via proton symport, encoded by CA2559_RS08630.
- Phosphoenolpyruvate [cytosol] + Galactitol [extracellular space] -> Galactitol 1-phosphate [cytosol] + Pyruvate [cytosol]. Galactitol transport via PEP:Pyr PTS, no gene assigned.
- D-Galacturonate [extracellular space] + H+ [extracellular space] <-> D-Galacturonate [cytosol] + H+ [cytosol]. D-galacturonate transport via proton symport, reversible, encoded by CA2559_RS11330.
- D-Glucuronate [extracellular space] + H+ [extracellular space] <-> D-Glucuronate [cytosol] + H+ [cytosol]. D-glucuronate transport via proton symport, reversible, encoded by CA2559_RS11330.
- L-Glutamate [extracellular space] + H+ [extracellular space] <-> L-Glutamate [cytosol] + H+ [cytosol]. L glutamate transport via proton symport  reversible, encoded by CA2559_RS10885.
- L-Glutamate [extracellular space] + Sodium [extracellular space] -> L-Glutamate [cytosol] + Sodium [cytosol]. Na+/glutamate symport, encoded by CA2559_RS10885.
- H+ [periplasm] + Hexadecanoate (n-C16:0) [periplasm] -> H+ [cytosol] + Hexadecanoate (n-C16:0) [cytosol]. Hexadecanoate transport via proton symport, encoded by CA2559_RS12575.
- H+ [extracellular space] + 4-Hydroxyphenylacetate [extracellular space] <-> H+ [cytosol] + 4-Hydroxyphenylacetate [cytosol]. Ydroxyphenylacetate transport in via proton symporter, no gene assigned.
- H+ [extracellular space] + L-Isoleucine [extracellular space] <-> H+ [cytosol] + L-Isoleucine [cytosol]. L isoleucine reversible transport via proton symport, encoded by brnQ.
- Potassium [extracellular space] -> Potassium [cytosol]. Potassium transport via uniport (facilitated diffusion), encoded by CA2559_RS09395.
- H+ [extracellular space] + L-Leucine [extracellular space] <-> H+ [cytosol] + L-Leucine [cytosol]. L leucine reversible transport via proton symport, encoded by brnQ.
- L-Lysine [cytosol] + H+ [extracellular space] -> H+ [cytosol] + L-Lysine [extracellular space]. L lysine transport out via proton antiport reversible, encoded by CA2559_RS08360.
- L-Lactate [cytosol] + Sodium [cytosol] + 2 H+ [extracellular space] + L-Malate [extracellular space] -> 2 H+ [cytosol] + L-Malate [cytosol] + L-Lactate [extracellular space] + Sodium [extracellular space]. Malate HNa lactate antiporter, encoded by nhaC.
- H+ [extracellular space] + D-Mannose 1-phosphate [extracellular space] <-> H+ [cytosol] + D-Mannose 1-phosphate [cytosol]. MAN1P transport inout via proton symport, no gene assigned.
- H+ [extracellular space] + D-Mannose 6-phosphate [extracellular space] <-> H+ [cytosol] + D-Mannose 6-phosphate [cytosol]. MAN6P transport inout via proton symport, no gene assigned.
- Magnesium [extracellular space] -> Magnesium [cytosol]. Magnesium transport in/out via permease (no H+), encoded by mgtE or CA2559_RS04355 or corA.
- ATP [cytosol] + H2O [cytosol] + Mn2+ [extracellular space] -> ADP [cytosol] + H+ [cytosol] + Mn2+ [cytosol] + Phosphate [cytosol]. Manganese transport via ABC system (EC 3.6.3.35), encoded by CA2559_RS02055 and CA2559_RS02060 and CA2559_RS02065 and CA2559_RS02070.
- H+ [extracellular space] + Mn2+ [extracellular space] -> H+ [cytosol] + Mn2+ [cytosol]. Manganese transport in via proton symport, encoded by CA2559_RS08820.
- Sodium [cytosol] + 2 H+ [extracellular space] -> 2 H+ [cytosol] + Sodium [extracellular space]. Sodium proton antiporter (H:NA is 2), encoded by nhaA.
- H+ [periplasm] + Octadecanoate (n-C18:0) [periplasm] -> H+ [cytosol] + Octadecanoate (n-C18:0) [cytosol]. Octadecanoate transport via proton symport, no gene assigned.
- H+ [extracellular space] + Phenylacetic acid [extracellular space] <-> H+ [cytosol] + Phenylacetic acid [cytosol]. PACt2r, no gene assigned.
- Phthiocerol dimycocerosate A (Mtb) [cytosol] -> Phthiocerol dimycocerosate A (Mtb) [extracellular space]. Pdima translocase, no gene assigned.
- H+ [extracellular space] + Sulfate [extracellular space] -> H+ [cytosol] + Sulfate [cytosol]. Sulfate transport in via proton symport, encoded by CA2559_RS12780.
- Sulfur [extracellular space] <-> Sulfur [cytosol]. Sulfur diffusion, spontaneous (no gene).
- H+ [extracellular space] + Thymidine [extracellular space] -> H+ [cytosol] + Thymidine [cytosol]. Thymidine transport in via proton symport, encoded by CA2559_RS13110.
- H+ [extracellular space] + Thymine [extracellular space] <-> H+ [cytosol] + Thymine [cytosol]. Thymine transport inout via proton symport, no gene assigned.
- Phosphoenolpyruvate [cytosol] + Trehalose [extracellular space] -> Pyruvate [cytosol] + Alpha,alpha'-Trehalose 6-phosphate [cytosol]. Trehalose transport via PEP:Pyr PTS (EC 2.7.1.69), no gene assigned.
- H+ [periplasm] + Tetradecanoate (n-C14:0) [periplasm] -> H+ [cytosol] + Tetradecanoate (n-C14:0) [cytosol]. Tetradecanoate transport via proton symport, no gene assigned.
- H+ [extracellular space] + L-Valine [extracellular space] <-> H+ [cytosol] + L-Valine [cytosol]. L valine reversible transport via proton symport, encoded by brnQ.

Subsystem: Transport